Organism: Tenebrionibacter intestinalis. Proteins placed by automatic annotation (unreviewed entries).

Sub-pathway: heme O from protoheme
Step 1 of 1: heme o synthase (EC 2.5.1.141). Genes: cyoE (JJB97_04350, A0A8K0V3M6)
  heme b + (2E,6E)-farnesyl diphosphate + H2O = Fe(II)-heme o + diphosphate [RHEA:28070]

Pathway: heme O biosynthesis (porphyrin-containing compound metabolism) in Tenebrionibacter intestinalis.
